Nucleotide metabolism
Tarenaya hassleriana, MapMan bin assignment (PLAZA 5.0)

Identifier: 6
Child terms with annotated genes: Nucleotide metabolism > purines (68); Nucleotide metabolism > pyrimidines (39); Nucleotide metabolism > deoxynucleotides (20)

Nucleotide metabolism > purines (68):
- THA.LOC104818772
- THA.LOC104818647
- THA.LOC104809396
- THA.LOC104804947
- THA.LOC104811816
- THA.LOC104805162
- THA.LOC104799866
- THA.LOC104798558
- THA.LOC104818612
- THA.LOC104824081
- THA.LOC104812968
- THA.LOC104824241
- THA.LOC104821689
- THA.LOC104823444
- THA.LOC104824454
- THA.LOC104801094
- THA.LOC104801755
- THA.LOC104808027
- THA.LOC104800932
- THA.LOC104807289
- THA.LOC104816783
- THA.LOC104806286
- THA.LOC104823771
- THA.LOC104826179
- THA.LOC104807929
- THA.LOC104826908
- THA.LOC104802208
- THA.LOC104804439
- THA.LOC104827048
- THA.LOC104824965
- THA.LOC104813702
- THA.LOC104800095
- THA.LOC104812854
- THA.LOC104827126
- THA.LOC104815023
- THA.LOC104825011
- THA.LOC104814352
- THA.LOC104802297
- THA.LOC104817470
- THA.LOC104816816
- THA.LOC104806141
- THA.LOC104799599
- THA.LOC104823377
- THA.LOC104813834
- THA.LOC104802376
- THA.LOC104799234
- THA.LOC104816583
- THA.LOC104812711
- THA.LOC104816870
- THA.LOC104816516
- THA.LOC104818832
- THA.LOC104804340
- THA.LOC104807203
- THA.LOC104798951
- THA.LOC104811598
- THA.LOC104825773
- THA.LOC104800442
- THA.LOC104817905
- THA.LOC104807871
- THA.LOC104812646
- THA.LOC104809810
- THA.LOC104809539
- THA.LOC104812383
- THA.LOC104817993
- THA.LOC104808414
- THA.LOC104811606
- THA.LOC104823105
- THA.LOC104816341

Nucleotide metabolism > pyrimidines (39):
THA.LOC104801882, THA.LOC104820334, THA.LOC104821855, THA.LOC104816171, THA.LOC104814179, THA.LOC104826356, THA.LOC104814334, THA.LOC104800615, THA.LOC104812695, THA.LOC104817853, THA.LOC104805616, THA.LOC104816140, THA.LOC104803976, THA.LOC104820363, THA.LOC104825314, THA.LOC104811687, THA.LOC104822293, THA.LOC104804468, THA.LOC104822714, THA.LOC104811202, THA.LOC104806625, THA.LOC104815924, THA.LOC104804910, THA.LOC104800685, THA.LOC104818771,
THA.LOC104820422, THA.LOC104823543, THA.LOC104802766, THA.LOC104825947, THA.LOC104811981, THA.LOC104823364, THA.LOC104826408, THA.LOC104824191, THA.LOC104817718, THA.LOC104825615, THA.LOC104801973, THA.LOC104805332, THA.LOC104818523, THA.LOC104807714

Nucleotide metabolism > deoxynucleotides (20):
THA.LOC104800120, THA.LOC104805326, THA.LOC104805399, THA.LOC104806438, THA.LOC104807303, THA.LOC104807732, THA.LOC104810770, THA.LOC104813208, THA.LOC104815110, THA.LOC104816997, THA.LOC104818193, THA.LOC104819045, THA.LOC104819616, THA.LOC104821505, THA.LOC104822508, THA.LOC104823984, THA.LOC104824813, THA.LOC104824831, THA.LOC104825287, THA.LOC104826660
